Organism: Brassica oleracea
Source: MapMan bin assignment (PLAZA 5.0)

Genes assigned to this bin (4):
BolC2t08185H, BolC2t12131H, BolC7t44922H, BolC9t53675H

MapMan bin: Cell cycle organisation > mitosis and meiosis > meiotic recombination > meiotic initiation > regulatory protein (DYAD/SWI1)
Identifier: 13.3.5.1.2
Parent bin: Cell cycle organisation > mitosis and meiosis > meiotic recombination > meiotic initiation
